Organism: Micromonospora deserti. Proteins placed by automatic annotation (unreviewed entries).

Sub-pathway: CO(2) and formate from oxalate
Step 1 of 2: formyl-CoA transferase (EC 2.8.3.16). Genes: frc (C1I99_05090, A0A2W2CQW5)
  formyl-CoA + oxalate = oxalyl-CoA + formate [RHEA:16545]

Pathway: oxalate degradation (metabolic intermediate degradation) in Micromonospora deserti.
